One subsystem of EMBL GEMs Williamwhitmania taraxaci A7P 90m, a genome-scale metabolic model of Williamwhitmania taraxaci A7P 90m: 8 reactions and 3 genes.
The model file names no subsystems; reactions are grouped by the subsystem or pathway that their identifiers have in BiGG, VMH, KEGG or MetaCyc, so a group may be only a fragment of its pathway.

reaction | equation | compartment | EC | gene rule | PMID
Acetolactate synthase | H+ + 2 Pyruvate → (S)-2-Acetolactate + CO2 | cytosol | 2.2.1.6 | - | -
Ketol-acid reductoisomerase (2,3-dihydroxy-3-methylbutanoate) | (R)-2,3-Dihydroxy-3-methylbutanoate + Nicotinamide adenine dinucleotide phosphate ⇌ (S)-2-Acetolactate + H+ + Nicotinamide adenine dinucleotide phosphate - reduced | cytosol | 1.1.1.86 | - | -
Dihydroxy-acid dehydratase (2,3-dihydroxy-3-methylbutanoate) | (R)-2,3-Dihydroxy-3-methylbutanoate → 3-Methyl-2-oxobutanoate + H2O | cytosol | 4.2.1.9 | WP_092440911.1 | -
Valine dehydrogenase | H2O + Nicotinamide adenine dinucleotide + L-Valine ⇌ 3-Methyl-2-oxobutanoate + H+ + Nicotinamide adenine dinucleotide - reduced + Ammonium | cytosol | 1.4.1.23, 1.4.1.9 | - | -
Valine transaminase | 2-Oxoglutarate + L-Valine ⇌ 3-Methyl-2-oxobutanoate + L-Glutamate | cytosol | 2.6.1.6 | WP_092439891.1 | -
Isoleucine transaminase | 2-Oxoglutarate + L-Isoleucine ⇌ (S)-3-Methyl-2-oxopentanoate + L-Glutamate | cytosol | 2.6.1.42 | WP_092439891.1 | -
Leucine transaminase | 2-Oxoglutarate + L-Leucine ⇌ 4-Methyl-2-oxopentanoate + L-Glutamate | cytosol | 2.6.1.67 | WP_092439891.1 | -
L-threonine deaminase | L-Threonine → 2-Oxobutanoate + Ammonium | cytosol | 4.3.1.19 | WP_092437501.1 | -

Subsystem: Valine, leucine, and isoleucine metabolism